MapMan bin: Protein homeostasis > protein quality control > ER Quality Control (ERQC) machinery > calnexin/calreticulin chaperone system > alpha-1,2 exomannosidase (MNL)
Species: Triticum dicoccoides
Database: MapMan bin assignment (PLAZA 5.0)
Identifier: 19.1.1.1.4
Parent bin: Protein homeostasis > protein quality control > ER Quality Control (ERQC) machinery > calnexin/calreticulin chaperone system

Genes assigned to this bin (4):
LOC119324161 TRIDC3AG045490 LOC119277168 LOC119317891
